Organism: Dioscorea dumetorum
Source: MapMan bin assignment (PLAZA 5.0)

Biotin subunit (1):
DDU506G0284

Biotin carboxyl carrier subunit (1):
DDU274G0275

Regulatory subunit (3):
DDU043G0020, DDU256G0595, DDU524G0283

MapMan bin: Lipid metabolism > fatty acid biosynthesis > acetyl-CoA carboxylation > polymeric acetyl-CoA carboxylase complex > BC-BCCP-BADC subcomplex
Identifier: 5.1.3.2.3
Parent bin: Lipid metabolism > fatty acid biosynthesis > acetyl-CoA carboxylation > polymeric acetyl-CoA carboxylase complex
Child terms with annotated genes: Lipid metabolism > fatty acid biosynthesis > acetyl-CoA carboxylation > polymeric acetyl-CoA carboxylase complex > BC-BCCP-BADC subcomplex > biotin carboxylase subunit (BC) (1); Lipid metabolism > fatty acid biosynthesis > acetyl-CoA carboxylation > polymeric acetyl-CoA carboxylase complex > BC-BCCP-BADC subcomplex > biotin carboxyl carrier subunit (BCCP) (1); Lipid metabolism > fatty acid biosynthesis > acetyl-CoA carboxylation > polymeric acetyl-CoA carboxylase complex > BC-BCCP-BADC subcomplex > regulatory subunit (BADC) (3)
